Threonine biosynthesis in Malaciobacter mytili LMG 24559

Genome GCF_003346775.1 (Campylobacterota); 3 of 3 orthologous groups present.

- ThrB, Homoserine kinase (COG0083; EC 2.7.1.39): AMYT_RS01730 (WP_114840843.1, 293 aa)
- SrkA, Homoserine kinase (COG2334; EC 2.7.1.39): AMYT_RS07735 (WP_114841977.1, 283 aa)
- ThrC, Threonine synthase (COG0498; EC 4.2.3.1): AMYT_RS01875 (WP_114840872.1, 493 aa)
